Aminobenzoate degradation - Chromobacterium phragmitis IIBBL 274-1
KEGG pathway chrb00627
Organism: Chromobacterium phragmitis IIBBL 274-1 (Prokaryotes > Bacteria > Betaproteobacteria > Chromobacterium)
Genes are placed on KEGG's reference pathway by orthology. The organism may not use every step.
Class: Metabolism > Xenobiotics biodegradation and metabolism

Reactions:
- 4-Hydroxyphenylglyoxylate => 4-Hydroxybenzaldehyde. 4-Hydroxyphenylglyoxylate <=> 4-Hydroxybenzaldehyde + CO2 (R02672, EC 4.1.1.7). Catalysed by benzoylformate decarboxylase: DK843_05705.
- alpha-Oxo-benzeneacetic acid => Benzaldehyde. alpha-Oxo-benzeneacetic acid <=> Benzaldehyde + CO2 (R01764, EC 4.1.1.7). Catalysed by benzoylformate decarboxylase: DK843_05705.
- Phenol => 4-Hydroxybenzoate. 4-Hydroxybenzoate <=> Phenol + CO2 (R01238, EC 4.1.1.61). Catalysed by flavin prenyltransferase: DK843_07095; vanillate/4-hydroxybenzoate decarboxylase subunit D: DK843_11620.
- Benzamide => Benzoate. Benzamide + H2O <=> Benzoate + Ammonia (R05590, EC 3.5.1.4). Catalysed by amidase: DK843_07915, DK843_08240.
